S-adenosylmethioninamine biosynthesis in Thermomonas hydrothermalis

Class: Amine and polyamine biosynthesis. Proteins placed by automatic annotation (unreviewed entries).

Sub-pathway: S-adenosylmethioninamine from S-adenosyl-L-methionine
Step 1 of 1: adenosylmethionine decarboxylase (EC 4.1.1.50). Genes: speD (SAMN02745204_00421, A0A1M4THM3)
  S-adenosyl-L-methionine + H(+) = S-adenosyl 3-(methylsulfanyl)propylamine + CO2 [RHEA:15981]
